Hexose metabolism in Streptococcus minor

Class: Carbohydrate metabolism. Proteins placed by automatic annotation (unreviewed entries).

Member: aldose 1-epimerase (EC 5.1.3.3). Genes: EII38_07165 (A0A3P1V9Z5)
  alpha-D-glucose = beta-D-glucose [RHEA:10264]
